# Efferocytosis - Ahrensia marina
KEGG pathway amax04148
Organism: Ahrensia marina (Prokaryotes > Bacteria > Alphaproteobacteria > Ahrensia)
Projected from a reference pathway through KEGG orthologs, so not all of it need apply to this organism.
Class: Cellular Processes > Transport and catabolism

Genes:
  rocF (ABWH92_06195): (GenBank) arginase [K01476; EC 3.5.3.1]
  petA (ABWH92_09750): (GenBank) ubiquinol-cytochrome c reductase iron-sulfur subunit [K00411; EC 7.1.1.8]
